One subsystem of EMBL GEMs Gordonia westfalica DSM 44215, a genome-scale metabolic model of Gordonia westfalica DSM 44215: 3 reactions and 3 genes.
The model file names no subsystems; reactions are grouped by the subsystem or pathway that their identifiers have in BiGG, VMH, KEGG or MetaCyc, so a group may be only a fragment of its pathway.

- 2 Undecaprenyl-diphospho-N-acetylmuramoyl-(N-acetylglucosamine)-L-ala-D-glu-meso-2,6-diaminopimeloyl-D-ala-D-ala [cytosol] → 2 H+ [cytosol] + 2 Undecaprenyl diphosphate [cytosol] + Two linked disacharide pentapeptide murein units (uncrosslinked, middle of chain) [periplasm]. Murein polymerizing transglycosylase, encoded by WP_074852099.1 or WP_074852409.1.
- H2O + Two linked disacharide pentapeptide murein units (uncrosslinked, middle of chain) → D-Alanine + Two linked disacharide pentapeptide and tetrapeptide murein units (uncrosslinked, middle of chain) in the periplasm. Murein D,D-carboxypeptidase (murein5p5p) (periplasm) (EC 3.4.16.4), encoded by WP_074853904.1.
- H2O + Two linked disacharide pentapeptide and tetrapeptide murein units (uncrosslinked, middle of chain) → D-Alanine + Two linked disacharide tetrapeptide murein units (uncrosslinked, middle of chain) in the periplasm. Murein D,D-carboxypeptidase (murein5p4p) (periplasm) (EC 3.4.16.4), encoded by WP_074853904.1.

Genes: WP_074853904.1, WP_074852099.1, WP_074852409.1

Subsystem: Murein Biosynthesis